S-adenosyl-L-methionine biosynthesis in Salinibacillus kushneri

Class: Amino-acid biosynthesis. Proteins placed by automatic annotation (unreviewed entries).

Sub-pathway: S-adenosyl-L-methionine from L-methionine
Step 1 of 1: methionine adenosyltransferase (EC 2.5.1.6). Genes: metK (SAMN05421676_10114, A0A1H9Y4C9)
  L-methionine + ATP + H2O = S-adenosyl-L-methionine + phosphate + diphosphate [RHEA:21080]
